Glycerophospholipid metabolism - Roseovarius pelagicus
KEGG pathway rpel00564
Organism: Roseovarius pelagicus (Prokaryotes > Bacteria > Alphaproteobacteria > Roseovarius)
Derived from the reference map by orthology, which does not show that the pathway is active here.
Class: Metabolism > Lipid metabolism

Reactions:
- Phosphatidate => CDP-diacylglycerol. CTP + Phosphatidate <=> Diphosphate + CDP-diacylglycerol (R01799, EC 2.7.7.41). Catalysed by phosphatidate cytidylyltransferase: N7U68_03360.
- sn-Glycerol 3-phosphate <=> Glycerone phosphate. sn-Glycerol 3-phosphate + NAD+ <=> Glycerone phosphate + NADH + H+ (R00842, EC 1.1.1.94). Catalysed by glycerol-3-phosphate dehydrogenase (NAD(P)+): N7U68_16600.
- 1-Acyl-sn-glycerol 3-phosphate => Phosphatidate. Phosphatidate + CoA <=> 1-Acyl-sn-glycerol 3-phosphate + Acyl-CoA (R02241, EC 2.3.1.51). Catalysed by 1-acyl-sn-glycerol-3-phosphate acyltransferase: N7U68_08535.
- sn-Glycerol 3-phosphate <=> Glycerone phosphate. sn-Glycerol 3-phosphate + NADP+ <=> Glycerone phosphate + NADPH + H+ (R00844, EC 1.1.1.94). Catalysed by glycerol-3-phosphate dehydrogenase (NAD(P)+): N7U68_16600.
- sn-Glycerol 3-phosphate <=> Glycerone phosphate. sn-Glycerol 3-phosphate + FAD <=> Glycerone phosphate + FADH2 (R00848, EC 1.1.5.3). Catalysed by glycerol-3-phosphate dehydrogenase: glpD (N7U68_16655).
- sn-Glycerol 3-phosphate => 1-Acyl-sn-glycerol 3-phosphate. sn-Glycerol 3-phosphate + Acyl-CoA <=> 1-Acyl-sn-glycerol 3-phosphate + CoA (R00851, EC 2.3.1.15). Catalysed by glycerol-3-phosphate O-acyltransferase: N7U68_09870.
- sn-Glycerol 3-phosphate => 1-Acyl-sn-glycerol 3-phosphate. Acyl phosphate + sn-Glycerol 3-phosphate <=> 1-Acyl-sn-glycerol 3-phosphate + Orthophosphate (R12241, EC 2.3.1.275). Catalysed by acyl phosphate:glycerol-3-phosphate acyltransferase: plsY (N7U68_10730).
- CDP-diacylglycerol => Phosphatidylglycerophosphate. CDP-diacylglycerol + sn-Glycerol 3-phosphate <=> CMP + Phosphatidylglycerophosphate (R01801, EC 2.7.8.5). Catalysed by CDP-diacylglycerol---glycerol-3-phosphate 3-phosphatidyltransferase: pgsA (N7U68_15195).
- Phosphatidylglycerophosphate => Phosphatidylglycerol. Phosphatidylglycerophosphate + H2O <=> Phosphatidylglycerol + Orthophosphate (R02029, EC 3.1.3.27). Catalysed by phosphatidylglycerophosphatase A: N7U68_03030.
- CDP-diacylglycerol => Phosphatidylcholine. CDP-diacylglycerol + Choline <=> CMP + Phosphatidylcholine (R05794, EC 2.7.8.24). Catalysed by phosphatidylcholine synthase: N7U68_08900.

Other genes on the map:
- N7U68_05830: alpha/beta hydrolase [K01048; EC 3.1.1.5]
